One subsystem of Gut microbiome atlas model msp_1823, a genome-scale metabolic model of unclassified Sutterella (metagenomic species pangenome msp_1823): 12 reactions.
The model file names no subsystems; reactions are grouped by the subsystem or pathway that their identifiers have in BiGG, VMH, KEGG or MetaCyc, so a group may be only a fragment of its pathway.

1. L-Glutamate:NADP+ oxidoreductase (deaminating), EC 1.4.1.3, 1.4.1.4
   NADPH + NH3 + 2-Oxoglutarate + H+ => H2O + NADP + L-Glutamate  (cytosol)

2. L-Glutamate:ammonia ligase (ADP-forming), EC 6.3.1.2
   ATP + NH3 + L-Glutamate => ADP + Phosphate + L-Glutamine + H+  (cytosol)

3. L-Glutamate:NADP+ oxidoreductase (transaminating), EC 1.4.1.13
   NADPH + 2-Oxoglutarate + L-Glutamine + H+ => NADP + 2 L-Glutamate  (cytosol)

4. 4-Aminobutanoate:2-oxoglutarate aminotransferase, EC 2.6.1.19
   2-Oxoglutarate + GABA <=> L-Glutamate + 4-Oxobutanoate  (cytosol)

5. Succinate-semialdehyde:NADP+ oxidoreductase, EC 1.2.1.16
   H2O + NADP + 4-Oxobutanoate => NADPH + Succinate + 2 H+  (cytosol)

6. L-Glutamine amidohydrolase, EC 3.5.1.2, 3.5.1.38, 6.3.5.5
   H2O + L-Glutamine => NH3 + L-Glutamate  (cytosol)

7. L-Glutamine:D-fructose-6-phosphate aminotransferase (hexose, EC 2.6.1.16
   L-Glutamine + D-fructose-6-phosphate => L-Glutamate + D-Glucosamine phosphate  (cytosol)

8. L-Asparagine amidohydrolase, EC 3.5.1.1, 3.5.1.38
   H2O + L-Asparagine => NH3 + L-Aspartate  (cytosol)

9. L-Aspartate ammonia-lyase, EC 3.5.1.38, 4.3.1.1
   L-Aspartate => NH3 + Fumarate  (cytosol)

10. L-Aspartate racemase, EC 5.1.1.13
   L-Aspartate <=> D-Aspartate  (cytosol)

11. L-Citrulline:L-aspartate ligase (AMP-forming), EC 6.3.4.5
   ATP + L-Aspartate + Citrulline <=> PPi + AMP + L-Argininosuccinate  (cytosol)

12. N-(L-Argininosuccinate) arginie-lyase, EC 4.3.2.1
   L-Argininosuccinate => L-Arginine + Fumarate  (cytosol)

Subsystem: Alanine, aspartate and glutamate metabolism